# FoxO signaling pathway - Chiloscyllium punctatum (brownbanded bambooshark)
KEGG pathway cpun04068
Organism: Chiloscyllium punctatum (brownbanded bambooshark) (Eukaryotes > Animals > other Vertebrates > Cartilaginous fishes)
Derived from the reference map by orthology, which does not show that the pathway is active here.
Class: Environmental Information Processing > Signal transduction

The forkhead box O (FOXO) family of transcription factors regulates the expression of genes in cellular physiological events including apoptosis, cell-cycle control, glucose metabolism, oxidative stress resistance, and longevity. A central regulatory mechanism of FOXO proteins is phosphorylation by the serine-threonine kinase Akt/protein kinase B (Akt/PKB), downstream of phosphatidylinositol 3-kinase (PI3K), in response to insulin or several growth factors. Phosphorylation at three conserved residues results in the export of FOXO proteins from the nucleus to the cytoplasm, thereby decreasing expression of FOXO target genes. In contrast, the stress-activated c-Jun N-terminal kinase (JNK) and the energy sensing AMP-activated protein kinase (AMPK), upon oxidative and nutrient stress stimuli phosphorylate and activate FoxOs. Aside from PKB, JNK and AMPK, FOXOs are regulated by multiple players through several post-translational modifications, including phosphorylation, but also acetylation, methylation and ubiquitylation.

[Interactions and regulation (reference wiring, genes placed by orthology)]
- tgfb2/tgfb3/140454512 [TGFB3] activates tgfbr1b/tgfbr2b/tgfbr2l.
- tgfbr1b/tgfbr2b/tgfbr2l activates smad3b.
- ADP activates stk11.
- stk11 activates prkaa2 group (prkaa2, prkab1a, prkag2a, 140494045 [PRKAA], 140479803 [PRKAB], 140471327 [PRKAG], 140481810 [PRKAG]) and foxo1a group (foxo1a, foxo3b, foxo4, 140453379 [FOXO6]) by phosphorylation.
- prkaa2 group activates foxo1a group by phosphorylation.
- AMP activates stk11.
- mapk8a/mapk10/140492082 [JNK] activates foxo1a group by phosphorylation.
- 140462849 [STK4] activates foxo1a group by phosphorylation.
- 140491543 [NLK] inhibits foxo1a group by phosphorylation.
- igf1 activates igf1ra.
- igf1ra activates irs1/140492447 [IRS1]/140496019 [IRS2].
- irs1/140492447 [IRS1]/140496019 [IRS2] activates pik3cb group (pik3cb, pik3cd, pik3r3b, pik3r1, 140492434 [PIK3CA_B_D]).
- pik3cb group activates Phosphatidylinositol-3,4,5-trisphosphate.
- Phosphatidylinositol-3,4,5-trisphosphate activates 140464457 [PDPK1].
- 140464457 [PDPK1] activates ikbkb/140484679 [IKBKA], akt1/140482816 [AKT] and sgk1 group (sgk1, sgk2a, sgk3, 140453412 [SGK1]) by phosphorylation.
- sgk1 group inhibits foxo1a group by phosphorylation.
- akt1/140482816 [AKT] activates ikbkb/140484679 [IKBKA] by phosphorylation.
- akt1/140482816 [AKT] inhibits foxo1a group by phosphorylation.
- ikbkb/140484679 [IKBKA] inhibits foxo1a group by phosphorylation.
- ikbkb/140484679 [IKBKA] inhibits ptenb.
- ptenb inhibits Phosphatidylinositol-3,4,5-trisphosphate by dephosphorylation.
- 140493357 [INS] activates 140494751 [INSR].
- 140494751 [INSR] activates irs1/140492447 [IRS1]/140496019 [IRS2].
- homer2/homer1b/140494834 [HOMER] indirectly activates pik3cb group.
- setd7 inhibits foxo1a group by methylation.
- il10 indirectly activates stat3.
- stat3 activates foxo1a group.
- 140489280 [CSNK1E] activates foxo1a group by phosphorylation.
- cdk2/140482027 [CDK2] inhibits foxo1a group by phosphorylation.
- prmt1 activates foxo1a group by methylation.
- usp7 inhibits foxo1a group.
- foxo1a group induces expression of ccnb1 group (ccnb1, ccnb2, ccnb3, 140492975 [CCNB1]), ccnd1/ccnd2a/140488975 [CCND1], ccng2, cdkn2, 140468070 [CDKN2D], 140467236 [CDKN1A], cdkn1bb, rbl2, plk1 group (plk1, plk2b, plk3, plk4), 140487073 [GADD45], 140479457 [TNFSF6]/140479458 [TNFSF6]/140479459 [TNFSF6], bcl2l11, 140478778 [TNFSF10], bnip3/140481357 [BNIP3], gabarapb/gabarapl2, cat, sod2, atm, 140465778 [G6PC], 140493650 [IL7R], 140494460 [KLF2], s1pr1/s1pr4, rag1/rag2 and fbxo25/fbxo32.
- egf activates egfra.
- egfra activates 140463801 [GRB2].
- 140463801 [GRB2] activates sos2/140483199 [SOS].
- sos2/140483199 [SOS] activates nras/140493701 [HRAS].
- nras/140493701 [HRAS] activates braf/raf1b.
- braf/raf1b activates map2k1/map2k2a by phosphorylation.
- map2k1/map2k2a activates mapk1 by phosphorylation.
- mapk1 inhibits foxo1a group by phosphorylation.

[Genes]
- pik3cb (140479027): phosphatidylinositol-4,5-bisphosphate 3-kinase catalytic subunit alpha/beta/delta [K00922; EC 2.7.1.153]
- pik3cd (140486928): phosphatidylinositol-4,5-bisphosphate 3-kinase catalytic subunit alpha/beta/delta [K00922; EC 2.7.1.153]
- 140492434: phosphatidylinositol-4,5-bisphosphate 3-kinase catalytic subunit alpha/beta/delta [K00922; EC 2.7.1.153]
- 140465778: glucose-6-phosphatase catalytic subunit 1-like [K01084; EC 3.1.3.9]
- ptenb (140463610): phosphatidylinositol-3,4,5-trisphosphate 3-phosphatase and dual-specificity protein phosphatase PTEN [K01110; EC 3.1.3.16, 3.1.3.48, 3.1.3.67]
- cdk2 (140471365): cyclin-dependent kinase 2 [K02206; EC 2.7.11.22]
- 140482027: cyclin-dependent kinase 2 [K02206; EC 2.7.11.22]
- pik3r3b (140479940): phosphoinositide-3-kinase regulatory subunit alpha/beta/delta [K02649]
- pik3r1 (140496293): phosphoinositide-3-kinase regulatory subunit alpha/beta/delta [K02649]
- 140493701: GTPase HRas [K02833]
- sos2 (140476290): son of sevenless [K03099]
- 140483199: son of sevenless [K03099]
- cat (140493408): catalase [K03781; EC 1.11.1.6]
- skp2 (140493787): F-box and leucine-rich repeat protein 1 (S-phase kinase-associated protein 2) [K03875]
- s1pr1 (140479715): (RefSeq) sphingosine 1-phosphate receptor 1 [K04288]
- s1pr4 (140494739): sphingosine 1-phosphate receptor 4 [K04293]
- egf (140483636): epidermal growth factor [K04357]
- egfra (140480598): epidermal growth factor receptor [K04361; EC 2.7.10.1]
- 140463801: growth factor receptor-bound protein 2 [K04364]
- braf (140458207): B-Raf proto-oncogene serine/threonine-protein kinase [K04365; EC 2.7.11.1]
- raf1b (140483727): RAF proto-oncogene serine/threonine-protein kinase [K04366; EC 2.7.11.1]
- map2k1 (140469097): mitogen-activated protein kinase kinase 1 [K04368; EC 2.7.12.2]
- map2k2a (140494514): mitogen-activated protein kinase kinase 2 [K04369; EC 2.7.12.2]
- mapk1 (140487823): mitogen-activated protein kinase 1/3 [K04371; EC 2.7.11.24]
- tgfbr2b (140464975): TGF-beta receptor type-2 [K04388; EC 2.7.11.30]
- tgfbr2l (140482312): TGF-beta receptor type-2 [K04388; EC 2.7.11.30]
- 140479457: tumor necrosis factor ligand superfamily member 6-like [K04389]
- 140479458: tumor necrosis factor ligand superfamily member 6-like [K04389]
- 140479459: tumor necrosis factor ligand superfamily member 6-like [K04389]
- 140487073: growth arrest and DNA damage-inducible protein GADD45 gamma-like [K04402]
- 140462849: serine/threonine kinase 4 [K04411]
- mapk8a (140484633): mitogen-activated protein kinase 8/9/10 (c-Jun N-terminal kinase) [K04440; EC 2.7.11.24]
- 140492082: mitogen-activated protein kinase 8/9/10 (c-Jun N-terminal kinase) [K04440; EC 2.7.11.24]
- mapk10 (140496242): mitogen-activated protein kinase 8/9/10 (c-Jun N-terminal kinase) [K04440; EC 2.7.11.24]
- akt1 (140476280): RAC-alpha serine/threonine-protein kinase isoform X1 [K04456; EC 2.7.11.1]
- 140482816: RAC-gamma serine/threonine-protein kinase isoform X1 [K04456; EC 2.7.11.1]
- 140484679: inhibitor of nuclear factor kappa-B kinase subunit alpha [K04467; EC 2.7.11.10]
- 140491543: nemo like kinase [K04468; EC 2.7.11.24]
- 140488975: G1/S-specific cyclin-D1 [K04503]
- ccnd1 (140493845): G1/S-specific cyclin-D1 [K04503]
- 140493357: insulin [K04526]
- 140494751: insulin receptor-like [K04527; EC 2.7.10.1]
- sod2 (140483124): superoxide dismutase, Fe-Mn family [K04564; EC 1.15.1.1]
- tgfbr1b (140477384): TGF-beta receptor type-1 [K04674; EC 2.7.11.30]
- cdkn2 (140491859): cyclin-dependent kinase inhibitor 2B [K04685]
- stat3 (140465768): signal transducer and activator of transcription 3 [K04692]
- 140478778: tumor necrosis factor ligand superfamily member 10-like [K04721]
- atm (140481375): serine-protein kinase ATM [K04728; EC 2.7.11.1]
- 140493650: interleukin-7 receptor subunit alpha-like [K05072]
- igf1ra (140458406): (RefSeq) LOW QUALITY PROTEIN: insulin-like growth factor 1a receptor [K05087; EC 2.7.10.1]
- il10 (140467103): interleukin 10 [K05443]
- igf1 (140458037): insulin-like growth factor 1 [K05459]
- 140492975: G2/mitotic-specific cyclin-B1 [K05868]
- ccnb1 (140496320): G2/mitotic-specific cyclin-B1 [K05868]
- 140464457: 3-phosphoinositide dependent protein kinase-1 [K06276; EC 2.7.11.1]
- 140468070: cyclin-dependent kinase inhibitor 2D [K06623]
- cdkn1bb (140458070): cyclin-dependent kinase inhibitor 1B [K06624]
- 140467236: cyclin-dependent kinase inhibitor 1-like [K06625]
- plk1 (140464270): polo-like kinase 1 [K06631; EC 2.7.11.21]
- mdm2 (140458016): E3 ubiquitin-protein ligase Mdm2 [K06643; EC 2.3.2.27]
- 140496019: insulin receptor substrate 2-A-like isoform X1 [K07187]
- 140492585: MFS transporter, SP family, solute carrier family 2 (facilitated glucose transporter), member 4 [K07191]
- prkaa2 (140479868): 5'-AMP-activated protein kinase, catalytic alpha subunit [K07198; EC 2.7.11.31]
- 140494045: 5'-AMP-activated protein kinase, catalytic alpha subunit [K07198; EC 2.7.11.31]
- 140479803: 5'-AMP-activated protein kinase, regulatory beta subunit [K07199]
- prkab1a (140487856): 5'-AMP-activated protein kinase, regulatory beta subunit [K07199]
- 140471327: 5'-AMP-activated protein kinase, regulatory gamma subunit [K07200]
- prkag2a (140480824): 5'-AMP-activated protein kinase, regulatory gamma subunit [K07200]
- 140481810: 5'-AMP-activated protein kinase, regulatory gamma subunit [K07200]
- foxo1a (140481253): forkhead box protein O1 [K07201]
- ikbkb (140459749): inhibitor of nuclear factor kappa-B kinase subunit beta [K07209; EC 2.7.11.10]
- stk11 (140494685): serine/threonine-protein kinase 11 [K07298; EC 2.7.11.1]
- nras (140467197): GTPase NRas [K07828]
- gabarapb (140492632): GABA(A) receptor-associated protein [K08341]
- gabarapl2 (140496372): GABA(A) receptor-associated protein [K08341]
- plk2b (140477387): polo-like kinase 2 [K08861; EC 2.7.11.21]
- plk3 (140479978): polo-like kinase 3 [K08862; EC 2.7.11.21]
- plk4 (140485714): polo-like kinase 4 [K08863; EC 2.7.11.21]
- 140489280: casein kinase I [K08960; EC 2.7.11.1]
- foxo3b (140458167): forkhead box protein O3 [K09408]
- ccng2 (140457904): cyclin G2 [K10146]
- ccnd2a (140466833): G1/S-specific cyclin-D2 [K10151]
- fbxo25 (140465056): F-box protein 25/32 [K10305]
- fbxo32 (140477286): F-box protein 25/32 [K10305]
- rag1 (140493783): V(D)J recombination-activating protein 1 [K10628; EC 2.3.2.27]
- rag2 (140493784): recombination-activating protein 2 [K10988]
- setd7 (140485686): [histone H3]-lysine4 N-methyltransferase [K11431; EC 2.1.1.364]
- prmt1 (140489373): type I protein arginine methyltransferase [K11434; EC 2.1.1.319]
- usp7 (140464642): ubiquitin carboxyl-terminal hydrolase 7 [K11838; EC 3.4.19.12]
- foxo4 (140496013): forkhead box protein O4 [K12358]
- 140453412: serum/glucocorticoid-regulated kinase 1 [K13302; EC 2.7.11.1]
- sgk1 (140459626): serum/glucocorticoid-regulated kinase 1 [K13302; EC 2.7.11.1]
- sgk2a (140462911): serum/glucocorticoid-regulated kinase 2 [K13303; EC 2.7.11.1]
- sgk3 (140477487): serum/glucocorticoid-regulated kinase 3 [K13304; EC 2.7.11.1]
- tgfb2 (140482967): transforming growth factor beta-2 [K13376]
- 140454512: transforming growth factor beta-3 [K13377]
- tgfb3 (140476038): transforming growth factor beta-3 [K13377]
- homer2 (140469111): (RefSeq) homer protein homolog 2 isoform X1 [K15010]
- 140494834: homer protein homolog 3-like isoform X1 [K15010]
- homer1b (140496439): (RefSeq) homer protein homolog 1b isoform X1 [K15010]
- bnip3 (140463536): BCL2/adenovirus E1B 19 kDa protein-interacting protein 3 [K15464]
- 140481357: BCL2/adenovirus E1B 19 kDa protein-interacting protein 3 [K15464]
- irs1 (140478660): insulin receptor substrate 1 [K16172]
- 140492447: insulin receptor substrate 1 [K16172]
- rbl2 (140453032): retinoblastoma-like protein 2 [K16332]
- bcl2l11 (140457829): Bcl-2-like protein 11 [K16341]
- 140494460: krueppel-like factor 2 [K17845]
- 140453379: forkhead box protein O6 [K17847]
- ccnb2 (140468920): G2/mitotic-specific cyclin-B2 [K21770]
- ccnb3 (140495875): G2/mitotic-specific cyclin-B3 [K21771]
- smad3b (140469062): mothers against decapentaplegic homolog 3 [K23605]
